Target: Ppp1cb
Organism: Rattus norvegicus (translated from human by orthology)
Evidence: text mining, prediction, high-throughput screens or automatic expansion of pathway diagrams; not curated as such by hand
Identifier: P62142
Protein name: Serine/threonine-protein phosphatase PP1-beta catalytic subunit

Text-mined or predicted regulation:
- A6J4J4 acts on Ppp1cb [NetworKIN; PMID 17570479]
- A6JJR8 acts on Ppp1cb [NetworKIN; PMID 17570479]
- Cdk2 acts on Ppp1cb [NetworKIN; PMID 17570479]
- Prkdc acts on Ppp1cb [NetworKIN; PMID 17570479]
- Gli2 induces transcription of Ppp1cb [TFactS, DoRothEA confidence D; PMID 14691458]
- Tead4 induces transcription of Ppp1cb [GEREDB; PMID 15520314]
- Transcription factors without a cited paper, each regulates transcription of Ppp1cb: A0A8I5ZMQ8, E2f4, Ets1, Foxa1, Foxp1, Gata3, Hnf4a [PAZAR, DoRothEA confidence D]; Kmt2a, Mbd1 [ReMap, DoRothEA confidence D]; Myc [RegNetwork, TRED, DoRothEA confidence D]; Nrf1, Taf1 [ENCODE-proximal]
- Phosphorylation at Thr316 by Cdk2 [KEA; PMID 17570479]; A6JJR8 [KEA; PMID 17570479]